L-isoleucine biosynthesis in Thermus filiformis

Class: Amino-acid biosynthesis. Proteins placed by automatic annotation (unreviewed entries).

Sub-pathway: 2-oxobutanoate from pyruvate
Step 1 of 3: (R)-citramalate synthase (EC 2.3.3.21). Genes: THFILI_09670 (A0A0D6X9J5)
  pyruvate + acetyl-CoA + H2O = (3R)-citramalate + CoA + H(+) [RHEA:19045]

Sub-pathway: L-isoleucine from 2-oxobutanoate
Step 1 of 4: acetolactate synthase (EC 2.2.1.6). Genes: THFILI_09650 (A0A0A2WVL3), THFILI_09655 (A0A0A2XAZ2)
  2 pyruvate + H(+) = (2S)-2-acetolactate + CO2 [RHEA:25249]
Step 2 of 4: ketol-acid reductoisomerase (NADP(+)) (EC 1.1.1.86); ketol-acid reductoisomerase [NAD(P)(+)] (EC 1.1.1.383). Genes: ilvC (THFILI_09660, A0A0D6X9C6)
  (2R)-2,3-dihydroxy-3-methylbutanoate + NADP(+) = (2S)-2-acetolactate + NADPH + H(+) [RHEA:22068]
  (2R,3R)-2,3-dihydroxy-3-methylpentanoate + NADP(+) = (S)-2-ethyl-2-hydroxy-3-oxobutanoate + NADPH + H(+) [RHEA:13493]
Step 3 of 4: dihydroxy-acid dehydratase (EC 4.2.1.9). Genes: ilvD (THFILI_10335, A0A0A2WV19)
  (2R,3R)-2,3-dihydroxy-3-methylpentanoate = (S)-3-methyl-2-oxopentanoate + H2O [RHEA:27694]
  (2R)-2,3-dihydroxy-3-methylbutanoate = 3-methyl-2-oxobutanoate + H2O [RHEA:24809]
Step 4 of 4: branched-chain-amino-acid transaminase (EC 2.6.1.42). Genes: ilvE (THFILI_11300, A0A0A2WUD1)
  L-isoleucine + 2-oxoglutarate = (S)-3-methyl-2-oxopentanoate + L-glutamate [RHEA:24801]
  L-valine + 2-oxoglutarate = 3-methyl-2-oxobutanoate + L-glutamate [RHEA:24813]
  L-leucine + 2-oxoglutarate = 4-methyl-2-oxopentanoate + L-glutamate [RHEA:18321]
